A KEGG organism pathway
Organism: Theropithecus gelada (gelada) (Eukaryotes > Animals > Mammals > Primates)
Genes are placed on KEGG's reference pathway by orthology. The organism may not use every step.

## Interactions and regulation (reference wiring, genes placed by orthology)
- RORA/RORB/RORC is linked to NFIL3, BMAL1 and CRY2/CRY1 (relation type not given).
- CREB1 is linked to PER1/PER2/PER3 (relation type not given).
- NR1D1/NR1D2 is linked to NFIL3, BMAL1 and CRY2/CRY1 (relation type not given).
- NFIL3 is linked to RORA/RORB/RORC, NR1D1/NR1D2 and PER1/PER2/PER3 (relation type not given).
- BHLHE40/BHLHE41 is linked to BMAL1 (relation type not given).
- DBP is linked to RORA/RORB/RORC, NR1D1/NR1D2 and PER1/PER2/PER3 (relation type not given).
- The complex of CRY2/CRY1 + PER2 + CSNK1D/CSNK1E is linked to the complex of BMAL1 + CLOCK/NPAS2 (relation type not given).
- The complex of BMAL1 + CLOCK/NPAS2 is linked to CRY2/CRY1, PER1/PER2/PER3, BHLHE40/BHLHE41, DBP and NR1D1/NR1D2 (relation type not given).
- CSNK1D/CSNK1E is linked to PER1/PER2/PER3 (relation type not given).
- The complex of RBX1/CUL1/SKP1 + FBXW11/BTRC is linked to PER1/PER2/PER3 (relation type not given).
- The complex of RBX1/CUL1/SKP1 + 112626454 [FBXL21] is linked to CRY2/CRY1 (relation type not given).
- 112626454 [FBXL21] is linked to FBXL3 (relation type not given).
- The complex of RBX1/CUL1/SKP1 + FBXL3 is linked to CRY2/CRY1 (relation type not given).
- PRKAA2 group (PRKAA2, PRKAA1, PRKAB2, PRKAB1, PRKAG2, PRKAG1, PRKAG3) is linked to CRY2/CRY1 (relation type not given).

## Genes
- CLOCK (112624744): circadian locomoter output cycles protein kaput [K02223; EC 2.3.1.48]
- CRY2 (112606116): cryptochrome [K02295]
- CRY1 (112635378): cryptochrome [K02295]
- BMAL1 (112606691): aryl hydrocarbon receptor nuclear translocator-like protein 1 isoform X1 [K02296]
- PER2 (112636139): period circadian protein homolog 2 isoform X1 [K02633]
- SKP1 (112626075): S-phase kinase-associated protein 1 isoform X1 [K03094]
- CUL1 (112620234): cullin-1 isoform X1 [K03347]
- FBXW11 (112626354): F-box/WD repeat-containing protein 11 isoform X1 [K03362]
- BTRC (112631652): F-box/WD repeat-containing protein 1A isoform X1 [K03362]
- NR1D1 (112608869): nuclear receptor subfamily 1 group D member 1 [K03728]
- BHLHE40 (112618569): class E basic helix-loop-helix protein 40 [K03729]
- BHLHE41 (112634632): class E basic helix-loop-helix protein 41 [K03730]
- RBX1 (112633503): E3 ubiquitin-protein ligase RBX1 isoform X1 [K03868; EC 2.3.2.32]
- CREB1 (112636017): cyclic AMP-responsive element-binding protein 1 isoform X1 [K05870]
- PRKAA2 (112613701): 5'-AMP-activated protein kinase catalytic subunit alpha-2 [K07198; EC 2.7.11.31]
- PRKAA1 (112626017): 5'-AMP-activated protein kinase catalytic subunit alpha-1 isoform X1 [K07198; EC 2.7.11.31]
- PRKAB2 (112618609): 5'-AMP-activated protein kinase subunit beta-2 [K07199]
- PRKAB1 (112634124): 5'-AMP-activated protein kinase subunit beta-1 [K07199]
- PRKAG2 (112620461): 5'-AMP-activated protein kinase subunit gamma-2 isoform X1 [K07200]
- PRKAG1 (112634045): 5'-AMP-activated protein kinase subunit gamma-1 isoform X1 [K07200]
- PRKAG3 (112636403): 5'-AMP-activated protein kinase subunit gamma-3 [K07200]
- NR1D2 (112618571): nuclear receptor subfamily 1 group D member 2 isoform X1 [K08531]
- RORA (112627397): nuclear receptor ROR-alpha isoform X1 [K08532]
- RORB (112608094): nuclear receptor ROR-beta isoform X1 [K08533]
- RORC (112630324): nuclear receptor ROR-gamma [K08534]
- CSNK1D (112609744): casein kinase I isoform X1 [K08959; EC 2.7.11.1]
- CSNK1E (112632879): casein kinase I isoform X1 [K08960; EC 2.7.11.1]
- NPAS2 (112604903): neuronal PAS domain-containing protein 2 isoform X1 [K09026]
- DBP (112612328): D site-binding protein [K09056]
- NFIL3 (112608722): nuclear factor interleukin-3-regulated protein [K09059]
- FBXL3 (112610668): F-box and leucine-rich repeat protein 3 [K10269]
- 112626454: F-box and leucine-rich repeat protein 21 [K10287]
- PER1 (112608939): period circadian protein homolog 1 [K21944]
- PER3 (112605976): period circadian protein homolog 3 [K21945]

Name of this pathway: Circadian rhythm - Theropithecus gelada (gelada)
KEGG pathway tge04710
Class: Organismal Systems > Environmental adaptation
